Pathway: Proteasome - Laccaria bicolor
KEGG pathway lbc03050
Organism: Laccaria bicolor (Eukaryotes > Fungi > Basidiomycetes > Agaricomycetes)
Genes are placed on KEGG's reference pathway by orthology. The organism may not use every step.
Class: Genetic Information Processing > Folding, sorting and degradation

[Genes]
* LACBIDRAFT_291188: hypothetical protein [K03033]
* LACBIDRAFT_309163: hypothetical protein [K06693]
* LACBIDRAFT_242915: hypothetical protein [K03035]
* LACBIDRAFT_185290: hypothetical protein [K03036]
* LACBIDRAFT_299976: hypothetical protein [K03037]
* LACBIDRAFT_190981: hypothetical protein [K03038]
* LACBIDRAFT_123195: hypothetical protein [K03039]
* LACBIDRAFT_292836: hypothetical protein [K03030]
* LACBIDRAFT_311977: hypothetical protein [K03031]
* LACBIDRAFT_178729: hypothetical protein [K03028]
* LACBIDRAFT_300560: hypothetical protein [K03032]
* LACBIDRAFT_192506: hypothetical protein [K06691]
* LACBIDRAFT_189595: hypothetical protein [K03061]
* LACBIDRAFT_297177: hypothetical protein [K03062]
* PATPB16201 (LACBIDRAFT_191308): 26S proteasome regulatory complex, ATPase RPT6 [K03066]
* PATPA16201 (LACBIDRAFT_244258): 26S proteasome regulatory complex, ATPase RPT4 [K03064]
* LACBIDRAFT_245320: hypothetical protein [K03065]
* LACBIDRAFT_315958: hypothetical protein [K03063]
* LACBIDRAFT_294752: proteasome activator subunit 3 [K06698]
* LACBIDRAFT_301740: hypothetical protein [K06699]
* LACBIDRAFT_301754: hypothetical protein [K06699]
* LACBIDRAFT_191251: 20S proteasome subunit [K02730; EC 3.4.25.1]
* LACBIDRAFT_188978: 20S proteasome subunit [K02726; EC 3.4.25.1]
* LACBIDRAFT_314157: 20S proteasome subunit [K02728; EC 3.4.25.1]
* LACBIDRAFT_189495: 20S proteasome subunit [K02731; EC 3.4.25.1]
* LACBIDRAFT_291793: 20S proteasome subunit [K02729; EC 3.4.25.1]
* LACBIDRAFT_189531: 20S proteasome subunit [K02725; EC 3.4.25.1]
* LACBIDRAFT_290938: 20S proteasome subunit [K02727; EC 3.4.25.1]
* LACBIDRAFT_188567: 20S proteasome subunit [K02738; EC 3.4.25.1]
* LACBIDRAFT_190127: 20S proteasome subunit [K02739; EC 3.4.25.1]
* LACBIDRAFT_336146: 20S proteasome subunit [K02739; EC 3.4.25.1]
* LACBIDRAFT_291705: 20S proteasome subunit beta 3 [K02735; EC 3.4.25.1]
* LACBIDRAFT_182574: 20S proteasome subunit [K02734; EC 3.4.25.1]
* LACBIDRAFT_181985: 20S proteasome subunit [K02737; EC 3.4.25.1]
* LACBIDRAFT_182747: 20S proteasome subunit [K02732; EC 3.4.25.1]
* LACBIDRAFT_241730: hypothetical protein [K02736; EC 3.4.25.1]
* LACBIDRAFT_311956: hypothetical protein [K06700]
* LACBIDRAFT_192410: hypothetical protein [K11599]
